# Lysine biosynthesis - Xanthobacter versatilis
KEGG pathway xau00300
Organism: Xanthobacter versatilis (Prokaryotes > Bacteria > Alphaproteobacteria > Xanthobacter)
Genes are placed on KEGG's reference pathway by orthology. The organism may not use every step.
Class: Metabolism > Amino acid metabolism

## Lysine biosynthesis, succinyl-DAP pathway, aspartate => lysine (module M00016, complete in this genome)
1) L-Aspartate => 4-Phospho-L-aspartate. ATP + L-Aspartate <=> ADP + 4-Phospho-L-aspartate (R00480, EC 2.7.2.4). Catalysed by aspartate kinase: Xaut_2625.
2) 4-Phospho-L-aspartate => L-Aspartate 4-semialdehyde. L-Aspartate 4-semialdehyde + Orthophosphate + NADP+ <=> 4-Phospho-L-aspartate + NADPH + H+ (R02291, EC 1.2.1.11). Catalysed by aspartate-semialdehyde dehydrogenase: Xaut_2214.
3) L-Aspartate 4-semialdehyde => (2S,4S)-4-Hydroxy-2,3,4,5-tetrahydrodipicolinate. L-Aspartate 4-semialdehyde + Pyruvate <=> (2S,4S)-4-Hydroxy-2,3,4,5-tetrahydrodipicolinate + H2O (R10147, EC 4.3.3.7). Catalysed by 4-hydroxy-tetrahydrodipicolinate synthase: Xaut_3829.
4) (2S,4S)-4-Hydroxy-2,3,4,5-tetrahydrodipicolinate => 2,3,4,5-Tetrahydrodipicolinate. 2,3,4,5-Tetrahydrodipicolinate + NAD+ + H2O <=> (2S,4S)-4-Hydroxy-2,3,4,5-tetrahydrodipicolinate + NADH + H+ (R04198, EC 1.17.1.8). Catalysed by 4-hydroxy-tetrahydrodipicolinate reductase: Xaut_0359. Alternatively: 2,3,4,5-Tetrahydrodipicolinate + NADP+ + H2O <=> (2S,4S)-4-Hydroxy-2,3,4,5-tetrahydrodipicolinate + NADPH + H+ (R04199, EC 1.17.1.8). Catalysed by 4-hydroxy-tetrahydrodipicolinate reductase: Xaut_0359.
5) 2,3,4,5-Tetrahydrodipicolinate => N-Succinyl-2-L-amino-6-oxoheptanedioate. Succinyl-CoA + 2,3,4,5-Tetrahydrodipicolinate + H2O <=> CoA + N-Succinyl-2-L-amino-6-oxoheptanedioate (R04365, EC 2.3.1.117). Catalysed by 2,3,4,5-tetrahydropyridine-2,6-dicarboxylate N-succinyltransferase: Xaut_2647.
6) N-Succinyl-2-L-amino-6-oxoheptanedioate <=> N-Succinyl-LL-2,6-diaminoheptanedioate. N-Succinyl-LL-2,6-diaminoheptanedioate + 2-Oxoglutarate <=> N-Succinyl-2-L-amino-6-oxoheptanedioate + L-Glutamate (R04475, EC 2.6.1.17). Catalysed by acetylornithine/N-succinyldiaminopimelate aminotransferase: Xaut_1218, Xaut_4533; N-succinyldiaminopimelate aminotransferase: Xaut_4557.
7) N-Succinyl-LL-2,6-diaminoheptanedioate => LL-2,6-Diaminoheptanedioate. N-Succinyl-LL-2,6-diaminoheptanedioate + H2O <=> Succinate + LL-2,6-Diaminoheptanedioate (R02734, EC 3.5.1.18). Catalysed by succinyl-diaminopimelate desuccinylase: Xaut_2093, Xaut_3295.
8) LL-2,6-Diaminoheptanedioate <=> meso-2,6-Diaminoheptanedioate (R02735, EC 5.1.1.7). Catalysed by diaminopimelate epimerase: Xaut_0411.
9) meso-2,6-Diaminoheptanedioate => L-Lysine. meso-2,6-Diaminoheptanedioate <=> L-Lysine + CO2 (R00451, EC 4.1.1.20). Catalysed by diaminopimelate decarboxylase: Xaut_1740.

## Further reactions
  meso-2,6-Diaminoheptanedioate => UDP-N-acetylmuramoyl-L-alanyl-gamma-D-glutamyl-meso-2,6-diaminopimelate. ATP + UDP-N-acetylmuramoyl-L-alanyl-D-glutamate + meso-2,6-Diaminoheptanedioate <=> ADP + Orthophosphate + UDP-N-acetylmuramoyl-L-alanyl-gamma-D-glutamyl-meso-2,6-diaminopimelate (R02788, EC 6.3.2.13). Catalysed by UDP-N-acetylmuramoyl-L-alanyl-D-glutamate--2,6-diaminopimelate ligase: Xaut_1849.
  UDP-N-acetylmuramoyl-L-alanyl-gamma-D-glutamyl-meso-2,6-diaminopimelate => UDP-N-acetylmuramoyl-L-alanyl-D-glutamyl-6-carboxy-L-lysyl-D-alanyl-D-alanine. ATP + UDP-N-acetylmuramoyl-L-alanyl-gamma-D-glutamyl-meso-2,6-diaminopimelate + D-Alanyl-D-alanine <=> ADP + Orthophosphate + UDP-N-acetylmuramoyl-L-alanyl-D-glutamyl-6-carboxy-L-lysyl-D-alanyl-D-alanine (R04617, EC 6.3.2.10). Catalysed by UDP-N-acetylmuramoyl-tripeptide--D-alanyl-D-alanine ligase: Xaut_1848.
  L-Homoserine <=> L-Aspartate 4-semialdehyde. L-Homoserine + NAD+ <=> L-Aspartate 4-semialdehyde + NADH + H+ (R01773, EC 1.1.1.3). Catalysed by homoserine dehydrogenase: Xaut_3521.
  L-Homoserine <=> L-Aspartate 4-semialdehyde. L-Homoserine + NADP+ <=> L-Aspartate 4-semialdehyde + NADPH + H+ (R01775, EC 1.1.1.3). Catalysed by homoserine dehydrogenase: Xaut_3521.

## Modules complete in this genome
  Lysine biosynthesis, succinyl-DAP pathway, aspartate => lysine (M00016)
